Cell wall organisation > sporopollenin > biosynthesis > medium-chain fatty acid hydroxylase (DEX2)
Secale cereale, MapMan bin assignment (PLAZA 5.0)

Identifier: 21.8.1.7
Parent bin: Cell wall organisation > sporopollenin > biosynthesis

Genes assigned to this bin (1):
- GWHGASIY039448
